Lysine biosynthesis - Sphingobacterium multivorum
KEGG pathway smui00300
Organism: Sphingobacterium multivorum (Prokaryotes > Bacteria > Bacteroidota > Sphingobacterium)
The steps and any description are KEGG's general ones. This genome's genes are matched to them by orthology.
Class: Metabolism > Amino acid metabolism

## Lysine biosynthesis, DAP aminotransferase pathway, aspartate => lysine (module M00527, complete in this genome)
(1) L-Aspartate => 4-Phospho-L-aspartate. ATP + L-Aspartate <=> ADP + 4-Phospho-L-aspartate (R00480, EC 2.7.2.4). Catalysed by aspartate kinase: I6J00_00390, I6J00_03430; bifunctional aspartokinase / homoserine dehydrogenase 1: thrA (I6J00_13000).
(2) 4-Phospho-L-aspartate => L-Aspartate 4-semialdehyde. L-Aspartate 4-semialdehyde + Orthophosphate + NADP+ <=> 4-Phospho-L-aspartate + NADPH + H+ (R02291, EC 1.2.1.11). Catalysed by aspartate-semialdehyde dehydrogenase: I6J00_15295.
(3) L-Aspartate 4-semialdehyde => (2S,4S)-4-Hydroxy-2,3,4,5-tetrahydrodipicolinate. L-Aspartate 4-semialdehyde + Pyruvate <=> (2S,4S)-4-Hydroxy-2,3,4,5-tetrahydrodipicolinate + H2O (R10147, EC 4.3.3.7). Catalysed by 4-hydroxy-tetrahydrodipicolinate synthase: I6J00_11930.
(4) (2S,4S)-4-Hydroxy-2,3,4,5-tetrahydrodipicolinate => 2,3,4,5-Tetrahydrodipicolinate. 2,3,4,5-Tetrahydrodipicolinate + NAD+ + H2O <=> (2S,4S)-4-Hydroxy-2,3,4,5-tetrahydrodipicolinate + NADH + H+ (R04198, EC 1.17.1.8). Catalysed by 4-hydroxy-tetrahydrodipicolinate reductase: I6J00_06905, dapB (I6J00_14885). Alternatively: 2,3,4,5-Tetrahydrodipicolinate + NADP+ + H2O <=> (2S,4S)-4-Hydroxy-2,3,4,5-tetrahydrodipicolinate + NADPH + H+ (R04199, EC 1.17.1.8). Catalysed by 4-hydroxy-tetrahydrodipicolinate reductase: I6J00_06905, dapB.
(5) 2,3,4,5-Tetrahydrodipicolinate <=> LL-2,6-Diaminoheptanedioate. LL-2,6-Diaminoheptanedioate + 2-Oxoglutarate <=> 2,3,4,5-Tetrahydrodipicolinate + L-Glutamate + H2O (R07613, EC 2.6.1.83). Catalysed by LL-diaminopimelate aminotransferase: I6J00_08185.
(6) LL-2,6-Diaminoheptanedioate <=> meso-2,6-Diaminoheptanedioate (R02735, EC 5.1.1.7). Catalysed by diaminopimelate epimerase: I6J00_14815.
(7) meso-2,6-Diaminoheptanedioate => L-Lysine. meso-2,6-Diaminoheptanedioate <=> L-Lysine + CO2 (R00451, EC 4.1.1.20). Catalysed by diaminopimelate decarboxylase: lysA (I6J00_00395).

## Lysine biosynthesis, succinyl-DAP pathway, aspartate => lysine (module M00016, partly present)
(1) L-Aspartate => 4-Phospho-L-aspartate. Reaction R00480 (I6J00_00390, I6J00_03430, thrA), as in step 1 of module M00527.
(2) 4-Phospho-L-aspartate => L-Aspartate 4-semialdehyde. Reaction R02291 (I6J00_15295), as in step 2 of module M00527.
(3) L-Aspartate 4-semialdehyde => (2S,4S)-4-Hydroxy-2,3,4,5-tetrahydrodipicolinate. Reaction R10147 (I6J00_11930), as in step 3 of module M00527.
(4) (2S,4S)-4-Hydroxy-2,3,4,5-tetrahydrodipicolinate => 2,3,4,5-Tetrahydrodipicolinate. Reaction R04198 (I6J00_06905, dapB), as in step 4 of module M00527. Alternatively: Reaction R04199 (I6J00_06905, dapB), as in step 4 of module M00527.
(5) 2,3,4,5-Tetrahydrodipicolinate => N-Succinyl-2-L-amino-6-oxoheptanedioate. Succinyl-CoA + 2,3,4,5-Tetrahydrodipicolinate + H2O <=> CoA + N-Succinyl-2-L-amino-6-oxoheptanedioate (R04365, EC 2.3.1.117). Catalysed by 2,3,4,5-tetrahydropyridine-2,6-dicarboxylate N-succinyltransferase: I6J00_18540.
(6) N-Succinyl-2-L-amino-6-oxoheptanedioate <=> N-Succinyl-LL-2,6-diaminoheptanedioate. N-Succinyl-LL-2,6-diaminoheptanedioate + 2-Oxoglutarate <=> N-Succinyl-2-L-amino-6-oxoheptanedioate + L-Glutamate (R04475, EC 2.6.1.17). Catalysed by acetylornithine/N-succinyldiaminopimelate aminotransferase: I6J00_19600, I6J00_21925.
(7) N-Succinyl-LL-2,6-diaminoheptanedioate => LL-2,6-Diaminoheptanedioate. Reaction R02734. No gene is listed for this step.
(8) LL-2,6-Diaminoheptanedioate <=> meso-2,6-Diaminoheptanedioate. Reaction R02735 (I6J00_14815), as in step 6 of module M00527.
(9) meso-2,6-Diaminoheptanedioate => L-Lysine. Reaction R00451 (lysA), as in step 7 of module M00527.

## Further reactions
* meso-2,6-Diaminoheptanedioate => UDP-N-acetylmuramoyl-L-alanyl-gamma-D-glutamyl-meso-2,6-diaminopimelate. ATP + UDP-N-acetylmuramoyl-L-alanyl-D-glutamate + meso-2,6-Diaminoheptanedioate <=> ADP + Orthophosphate + UDP-N-acetylmuramoyl-L-alanyl-gamma-D-glutamyl-meso-2,6-diaminopimelate (R02788, EC 6.3.2.13). Catalysed by UDP-N-acetylmuramoyl-L-alanyl-D-glutamate--2,6-diaminopimelate ligase: I6J00_22245.
* UDP-N-acetylmuramoyl-L-alanyl-gamma-D-glutamyl-meso-2,6-diaminopimelate => UDP-N-acetylmuramoyl-L-alanyl-D-glutamyl-6-carboxy-L-lysyl-D-alanyl-D-alanine. ATP + UDP-N-acetylmuramoyl-L-alanyl-gamma-D-glutamyl-meso-2,6-diaminopimelate + D-Alanyl-D-alanine <=> ADP + Orthophosphate + UDP-N-acetylmuramoyl-L-alanyl-D-glutamyl-6-carboxy-L-lysyl-D-alanyl-D-alanine (R04617, EC 6.3.2.10). Catalysed by Alr-MurF fusion protein: I6J00_11980; UDP-N-acetylmuramoyl-tripeptide--D-alanyl-D-alanine ligase: I6J00_15530.
* L-Homoserine <=> L-Aspartate 4-semialdehyde. L-Homoserine + NAD+ <=> L-Aspartate 4-semialdehyde + NADH + H+ (R01773, EC 1.1.1.3). Catalysed by homoserine dehydrogenase: I6J00_06775; bifunctional aspartokinase / homoserine dehydrogenase 1: thrA.
* L-Homoserine <=> L-Aspartate 4-semialdehyde. L-Homoserine + NADP+ <=> L-Aspartate 4-semialdehyde + NADPH + H+ (R01775, EC 1.1.1.3). Catalysed by homoserine dehydrogenase: I6J00_06775; bifunctional aspartokinase / homoserine dehydrogenase 1: thrA.

## Modules complete in this genome
* Lysine biosynthesis, DAP aminotransferase pathway, aspartate => lysine (M00527)
